Threonine and Lysine Metabolism in Kiloniella laminariae DSM 19542
Subsystem of EMBL GEMs Kiloniella laminariae DSM 19542, a genome-scale metabolic model of Kiloniella laminariae DSM 19542. It holds 13 reactions and 22 genes.
The model file names no subsystems; reactions are grouped by the subsystem or pathway that their identifiers have in BiGG, VMH, KEGG or MetaCyc, so a group may be only a fragment of its pathway.

- L-Aspartate + ATP <-> 4-Phospho-L-aspartate + ADP in the cytosol. Aspartate kinase (EC 2.7.2.4), encoded by WP_026261586.1.
- L-Aspartate 4-semialdehyde + Nicotinamide adenine dinucleotide phosphate + Phosphate <-> 4-Phospho-L-aspartate + H+ + Nicotinamide adenine dinucleotide phosphate - reduced in the cytosol. Aspartate-semialdehyde dehydrogenase (EC 1.2.1.11), encoded by WP_020592972.1.
- L-Allo-threonine + Nicotinamide adenine dinucleotide phosphate <-> L-2-Amino-3-oxobutanoate + H+ + Nicotinamide adenine dinucleotide phosphate - reduced in the cytosol. L-allo-threonine dehydrogenase (EC 1.1.1.381), encoded by WP_020593106.1 or WP_020594051.1.
- L-Homoserine + Nicotinamide adenine dinucleotide phosphate <-> L-Aspartate 4-semialdehyde + H+ + Nicotinamide adenine dinucleotide phosphate - reduced in the cytosol. Homoserine dehydrogenase (NADPH) (EC 1.1.1.3), encoded by WP_020591514.1 or WP_020593260.1.
- L-Aspartate 4-semialdehyde + Pyruvate -> 2,3-Dihydrodipicolinate + H+ + 2 H2O in the cytosol. Dihydrodipicolinate synthase, encoded by WP_020591512.1 or WP_020593369.1.
- 2,3-Dihydrodipicolinate + H+ + Nicotinamide adenine dinucleotide phosphate - reduced -> Nicotinamide adenine dinucleotide phosphate + 2,3,4,5-Tetrahydrodipicolinate in the cytosol. Dihydrodipicolinate reductase (NADPH) (EC 1.3.1.26), encoded by WP_020590492.1.
- H2O + Succinyl-CoA + 2,3,4,5-Tetrahydrodipicolinate -> Coenzyme A + N-Succinyl-2-L-amino-6-oxoheptanedioate in the cytosol. Tetrahydrodipicolinate succinylase (EC 2.3.1.117), encoded by WP_020590881.1 or WP_020592907.1.
- 2-Oxoglutarate + N-Succinyl-LL-2,6-diaminoheptanedioate <-> L-Glutamate + N-Succinyl-2-L-amino-6-oxoheptanedioate in the cytosol. Succinyldiaminopimelate transaminase (EC 2.6.1.17), encoded by WP_020592511.1 or WP_020593140.1 or WP_020594514.1 or WP_083921754.1.
- ATP + L-Homoserine -> ADP + H+ + O-Phospho-L-homoserine in the cytosol. Homoserine kinase (EC 2.7.1.39), encoded by WP_020591034.1.
- H2O + O-Phospho-L-homoserine -> Phosphate + L-Threonine in the cytosol. Threonine synthase (EC 4.2.3.1), encoded by WP_020591025.1 or WP_020593950.1.
- H2O + N-Succinyl-LL-2,6-diaminoheptanedioate -> LL-2,6-Diaminoheptanedioate + Succinate in the cytosol. Succinyl-diaminopimelate desuccinylase (EC 3.5.1.18), encoded by WP_020590880.1.
- LL-2,6-Diaminoheptanedioate <-> Meso-2,6-Diaminoheptanedioate in the cytosol. Diaminopimelate epimerase (EC 5.1.1.7), encoded by WP_020592958.1.
- Meso-2,6-Diaminoheptanedioate + H+ -> CO2 + L-Lysine in the cytosol. Diaminopimelate decarboxylase (EC 4.1.1.20), encoded by WP_020590934.1 or WP_020591734.1.

Genes: WP_020592972.1, WP_026261586.1, WP_020593106.1, WP_020594051.1, WP_020590934.1, WP_020591734.1, WP_020592958.1, WP_020590492.1, WP_020591512.1, WP_020593369.1, WP_020591514.1, WP_020593260.1, WP_020591034.1, WP_020590880.1, WP_020592511.1, WP_020593140.1, WP_020594514.1, WP_083921754.1, WP_020590881.1, WP_020592907.1, WP_020591025.1, WP_020593950.1